A KEGG organism pathway
Organism: Noviherbaspirillum sp. UKPF54 (Prokaryotes > Bacteria > Betaproteobacteria > Noviherbaspirillum)
Derived from the reference map by orthology, which does not show that the pathway is active here.

Reactions
* L-Tyrosine => L-Tyrosyl-tRNA(Tyr). ATP + L-Tyrosine + tRNA(Tyr) <=> AMP + Diphosphate + L-Tyrosyl-tRNA(Tyr) (R02918, EC 6.1.1.1). Catalysed by tyrosyl-tRNA synthetase: FAY22_21515.
* L-Alanine => L-Alanyl-tRNA. ATP + L-Alanine + tRNA(Ala) <=> AMP + Diphosphate + L-Alanyl-tRNA (R03038, EC 6.1.1.7). Catalysed by alanyl-tRNA synthetase: alaS (FAY22_02170).
* L-Arginine => L-Arginyl-tRNA(Arg). ATP + L-Arginine + tRNA(Arg) <=> AMP + Diphosphate + L-Arginyl-tRNA(Arg) (R03646, EC 6.1.1.19). Catalysed by arginyl-tRNA synthetase: FAY22_19650.
* L-Asparaginyl-tRNA(Asn) => L-Aspartyl-tRNA(Asn). L-Asparaginyl-tRNA(Asn) + L-Glutamate + Orthophosphate + ADP <=> L-Aspartyl-tRNA(Asn) + L-Glutamine + ATP + H2O (R04212, EC 6.3.5.6). Catalysed by aspartyl-tRNA(Asn)/glutamyl-tRNA(Gln) amidotransferase subunit A: gatA (FAY22_15300), FAY22_07420; aspartyl-tRNA(Asn)/glutamyl-tRNA(Gln) amidotransferase subunit B: gatB (FAY22_15310); aspartyl-tRNA(Asn)/glutamyl-tRNA(Gln) amidotransferase subunit C: gatC (FAY22_15295).
* L-Cysteine => L-Cysteinyl-tRNA(Cys). ATP + L-Cysteine + tRNA(Cys) <=> AMP + Diphosphate + L-Cysteinyl-tRNA(Cys) (R03650, EC 6.1.1.16). Catalysed by cysteinyl-tRNA synthetase: FAY22_09505.
* L-Glutamine => Glutaminyl-tRNA. ATP + L-Glutamine + tRNA(Gln) <=> AMP + Diphosphate + Glutaminyl-tRNA (R03652, EC 6.1.1.18). Catalysed by glutaminyl-tRNA synthetase: FAY22_02080.
* Glutaminyl-tRNA => L-Glutamyl-tRNA(Gln). Glutaminyl-tRNA + L-Glutamate + Orthophosphate + ADP <=> L-Glutamyl-tRNA(Gln) + L-Glutamine + ATP + H2O (R03905, EC 6.3.5.7). Catalysed by aspartyl-tRNA(Asn)/glutamyl-tRNA(Gln) amidotransferase subunit A: gatA, FAY22_07420; aspartyl-tRNA(Asn)/glutamyl-tRNA(Gln) amidotransferase subunit B: gatB; aspartyl-tRNA(Asn)/glutamyl-tRNA(Gln) amidotransferase subunit C: gatC.
* Glycine => Glycyl-tRNA(Gly). ATP + Glycine + tRNA(Gly) <=> AMP + Diphosphate + Glycyl-tRNA(Gly) (R03654, EC 6.1.1.14). Catalysed by glycyl-tRNA synthetase alpha chain: glyQ (FAY22_00130); glycyl-tRNA synthetase beta chain: FAY22_00125.
* L-Histidine => L-Histidyl-tRNA(His). ATP + L-Histidine + tRNA(His) <=> AMP + Diphosphate + L-Histidyl-tRNA(His) (R03655, EC 6.1.1.21). Catalysed by histidyl-tRNA synthetase: hisS (FAY22_09600).
* L-Isoleucine => L-Isoleucyl-tRNA(Ile). ATP + L-Isoleucine + tRNA(Ile) <=> AMP + Diphosphate + L-Isoleucyl-tRNA(Ile) (R03656, EC 6.1.1.5). Catalysed by isoleucyl-tRNA synthetase: ileS (FAY22_11360).
* L-Leucine => L-Leucyl-tRNA. ATP + L-Leucine + tRNA(Leu) <=> AMP + Diphosphate + L-Leucyl-tRNA (R03657, EC 6.1.1.4). Catalysed by leucyl-tRNA synthetase: FAY22_13110.
* L-Lysine => L-Lysyl-tRNA. ATP + L-Lysine + tRNA(Lys) <=> AMP + Diphosphate + L-Lysyl-tRNA (R03658, EC 6.1.1.6). Catalysed by lysyl-tRNA synthetase, class II: lysS (FAY22_04995).
* L-Methionine => L-Methionyl-tRNA. ATP + L-Methionine + tRNA(Met) <=> AMP + Diphosphate + L-Methionyl-tRNA (R03659, EC 6.1.1.10). Catalysed by methionyl-tRNA synthetase: metG (FAY22_10940).
* L-Methionyl-tRNA + 10-Formyltetrahydrofolate <=> Tetrahydrofolate + N-Formylmethionyl-tRNA (R03940, EC 2.1.2.9). Catalysed by methionyl-tRNA formyltransferase: FAY22_15520, FAY22_05320.
* L-Phenylalanine => L-Phenylalanyl-tRNA(Phe). ATP + L-Phenylalanine + tRNA(Phe) <=> AMP + Diphosphate + L-Phenylalanyl-tRNA(Phe) (R03660, EC 6.1.1.20). Catalysed by phenylalanyl-tRNA synthetase alpha chain: pheS (FAY22_09835); phenylalanyl-tRNA synthetase beta chain: FAY22_09830.
* L-Proline => L-Prolyl-tRNA(Pro). ATP + L-Proline + tRNA(Pro) <=> AMP + Diphosphate + L-Prolyl-tRNA(Pro) (R03661, EC 6.1.1.15). Catalysed by prolyl-tRNA synthetase: FAY22_13665.
* L-Serine => L-Seryl-tRNA(Ser). ATP + L-Serine + tRNA(Ser) <=> AMP + Diphosphate + L-Seryl-tRNA(Ser) (R03662, EC 6.1.1.11). Catalysed by seryl-tRNA synthetase: serS (FAY22_10725).
* L-Threonine => L-Threonyl-tRNA(Thr). ATP + L-Threonine + tRNA(Thr) <=> AMP + Diphosphate + L-Threonyl-tRNA(Thr) (R03663, EC 6.1.1.3). Catalysed by threonyl-tRNA synthetase: thrS (FAY22_09855).
* L-Tryptophan => L-Tryptophanyl-tRNA(Trp). ATP + L-Tryptophan + tRNA(Trp) <=> AMP + Diphosphate + L-Tryptophanyl-tRNA(Trp) (R03664, EC 6.1.1.2). Catalysed by tryptophanyl-tRNA synthetase: trpS (FAY22_18570), FAY22_05180.
* L-Valine => L-Valyl-tRNA(Val). ATP + L-Valine + tRNA(Val) <=> AMP + Diphosphate + L-Valyl-tRNA(Val) (R03665, EC 6.1.1.9). Catalysed by valyl-tRNA synthetase: FAY22_21580.
* L-Aspartate => L-Aspartyl-tRNA(Asp). tRNA(Asp) + L-Aspartate + ATP <=> L-Aspartyl-tRNA(Asp) + Diphosphate + AMP (R05577, EC 6.1.1.12). Catalysed by aspartyl-tRNA synthetase: aspS (FAY22_14340).
* L-Glutamate => L-Glutamyl-tRNA(Glu). tRNA(Glu) + L-Glutamate + ATP <=> L-Glutamyl-tRNA(Glu) + Diphosphate + AMP (R05578, EC 6.1.1.17). Catalysed by glutamyl-tRNA synthetase: FAY22_10930.
* L-Serine => L-Seryl-tRNA(Sec). ATP + L-Serine + tRNA(Sec) <=> AMP + Diphosphate + L-Seryl-tRNA(Sec) (R08218, EC 6.1.1.11). Catalysed by seryl-tRNA synthetase: serS.

Other genes on the map
* FAY22_10925: tRNA-Ala [K14218]
* FAY22_12100: tRNA-Ala [K14218]
* FAY22_19350: tRNA-Ala [K14218]
* FAY22_21295: tRNA-Ala [K14218]
* FAY22_01830: tRNA-Arg [K14219]
* FAY22_10425: tRNA-Arg [K14219]
* FAY22_19140: tRNA-Arg [K14219]
* FAY22_02910: tRNA-Arg [K14219]
* FAY22_09105: tRNA-Arg [K14219]
* FAY22_03725: tRNA-Asn [K14220]
* FAY22_04920: tRNA-Asn [K14220]
* FAY22_07375: tRNA-Asp [K14221]
* FAY22_19070: tRNA-Asp [K14221]
* FAY22_05915: tRNA-Cys [K14222]
* FAY22_14475: tRNA-Gln [K14223]
* FAY22_10915: tRNA-Glu [K14224]
* FAY22_10920: tRNA-Glu [K14224]
* FAY22_13150: tRNA-Gly [K14225]
* FAY22_20505: tRNA-Gly [K14225]
* FAY22_03585: tRNA-Gly [K14225]
* FAY22_05905: tRNA-Gly [K14225]
* FAY22_05910: tRNA-Gly [K14225]
* FAY22_03530: tRNA-His [K14226]
* FAY22_19345: tRNA-Ile [K14227]
* FAY22_21290: tRNA-Ile [K14227]
* FAY22_07340: tRNA-Leu [K14228]
* FAY22_10005: tRNA-Leu [K14228]
* FAY22_09545: tRNA-Leu [K14228]
* FAY22_10610: tRNA-Leu [K14228]
* FAY22_12295: tRNA-Leu [K14228]
* FAY22_10605: tRNA-Leu [K14228]
* FAY22_05920: tRNA-Leu [K14228]
* FAY22_11880: tRNA-Lys [K14229]
* FAY22_04370: tRNA-Lys [K14229]
* FAY22_00185: tRNA-Met [K14230]
* FAY22_00385: tRNA-Met [K14230]
* FAY22_02020: tRNA-Met [K14230]
* FAY22_03015: tRNA-Met [K14230]
* FAY22_21190: tRNA-Phe [K14231]
* FAY22_09800: tRNA-Pro [K14232]
* FAY22_13705: tRNA-Pro [K14232]
* FAY22_10430: tRNA-Pro [K14232]
* FAY22_05500: tRNA-Ser [K14233]
* FAY22_09480: tRNA-Ser [K14233]
* FAY22_03565: tRNA-Ser [K14233]
* FAY22_10715: tRNA-Ser [K14233]
* FAY22_11900: tRNA-Thr [K14234]
* FAY22_00905: tRNA-Thr [K14234]
* FAY22_21135: tRNA-Thr [K14234]
* FAY22_20510: tRNA-Thr [K14234]
* FAY22_20520: tRNA-Trp [K14235]
* FAY22_20500: tRNA-Tyr [K14236]
* FAY22_04840: tRNA-Val [K14237]
* FAY22_07370: tRNA-Val [K14237]
* FAY22_03580: tRNA-Val [K14237]
* FAY22_09860: tRNA-Val [K14237]

Compounds on the reference map, across all species
L-Glutamate; Glycine; L-Alanine; L-Lysine; L-Aspartate; L-Arginine; L-Glutamine; L-Serine; L-Methionine; L-Tryptophan; L-Phenylalanine; L-Tyrosine; L-Cysteine; Tetrahydrofolate; L-Leucine; L-Histidine; L-Proline; L-Asparagine; L-Valine; L-Threonine; 10-Formyltetrahydrofolate; L-Isoleucine; L-Alanyl-tRNA; O-Phospho-L-serine; L-Lysyl-tRNA; L-Leucyl-tRNA; L-Arginyl-tRNA(Arg); Glutaminyl-tRNA; Glycyl-tRNA(Gly); L-Methionyl-tRNA; L-Seryl-tRNA(Ser); L-Valyl-tRNA(Val); L-Prolyl-tRNA(Pro); L-Tyrosyl-tRNA(Tyr); L-Aspartyl-tRNA(Asp); L-Glutamyl-tRNA(Glu); L-Histidyl-tRNA(His); L-Threonyl-tRNA(Thr); L-Cysteinyl-tRNA(Cys); L-Isoleucyl-tRNA(Ile); N-Formylmethionyl-tRNA; L-Asparaginyl-tRNA(Asn); L-Phenylalanyl-tRNA(Phe); L-Tryptophanyl-tRNA(Trp); L-Glutamyl-tRNA(Gln); L-Aspartyl-tRNA(Asn); L-Seryl-tRNA(Sec); L-Selenocysteinyl-tRNA(Sec); L-Pyrrolysine; O-Phosphoseryl-tRNA(Sec); O-Phosphoseryl-tRNA(Cys); L-Pyrrolysyl-tRNA(Pyl)

This pathway is Aminoacyl-tRNA biosynthesis - Noviherbaspirillum sp. UKPF54.
KEGG pathway nok00970
Class: Genetic Information Processing > Translation

Related pathways
* Alanine, aspartate and glutamate metabolism; Glycine, serine and threonine metabolism; Cysteine and methionine metabolism; Valine, leucine and isoleucine biosynthesis; Lysine biosynthesis; Arginine and proline metabolism; Histidine metabolism; Tryptophan metabolism; Phenylalanine, tyrosine and tryptophan biosynthesis
